Organism: Aedoeadaptatus ivorii. Proteins placed by automatic annotation (unreviewed entries).

Sub-pathway: 2-hydroxy-3-oxobutyl phosphate from D-ribulose 5-phosphate
Step 1 of 1: 3,4-dihydroxy-2-butanone-4-phosphate synthase (EC 4.1.99.12); GTP cyclohydrolase II (EC 3.5.4.25). Genes: ribBA (NCTC13079_00487, A0A448V0U6)
  D-ribulose 5-phosphate = (2S)-2-hydroxy-3-oxobutyl phosphate + formate + H(+) [RHEA:18457]
  GTP + 4 H2O = 2,5-diamino-6-hydroxy-4-(5-phosphoribosylamino)-pyrimidine + formate + 2 phosphate + 3 H(+) [RHEA:23704]

Sub-pathway: 5-amino-6-(D-ribitylamino)uracil from GTP
Step 2 of 4: diaminohydroxyphosphoribosylaminopyrimidine deaminase (EC 3.5.4.26); 5-amino-6-(5-phosphoribosylamino)uracil reductase (EC 1.1.1.193). Genes: ribD (NCTC13079_00485, A0A3S5F7T9)
  2,5-diamino-6-hydroxy-4-(5-phosphoribosylamino)-pyrimidine + H2O + H(+) = 5-amino-6-(5-phospho-D-ribosylamino)uracil + NH4(+) [RHEA:21868]
  5-amino-6-(5-phospho-D-ribitylamino)uracil + NADP(+) = 5-amino-6-(5-phospho-D-ribosylamino)uracil + NADPH + H(+) [RHEA:17845]

Sub-pathway: riboflavin from 2-hydroxy-3-oxobutyl phosphate and 5-amino-6-(D-ribitylamino)uracil
Step 1 of 2: 6,7-dimethyl-8-ribityllumazine synthase (EC 2.5.1.78). Genes: ribH (NCTC13079_00488, A0A448V0W7)
  (2S)-2-hydroxy-3-oxobutyl phosphate + 5-amino-6-(D-ribitylamino)uracil = 6,7-dimethyl-8-(1-D-ribityl)lumazine + phosphate + 2 H2O + H(+) [RHEA:26152]

Pathway: riboflavin biosynthesis (cofactor biosynthesis) in Aedoeadaptatus ivorii.
